DNA replication in Capsicum baccatum

Class: Genetic information processing. Proteins placed by automatic annotation (unreviewed entries).

Member: ribonucleoside-diphosphate reductase (EC 1.17.4.1). Genes: CQW23_28164 (A0A2G2VFU8), CQW23_08844 (A0A2G2XA43)
  a 2'-deoxyribonucleoside 5'-diphosphate + [thioredoxin]-disulfide + H2O = a ribonucleoside 5'-diphosphate + [thioredoxin]-dithiol [RHEA:23252]
